L-phenylalanine biosynthesis in Mangrovactinospora gilvigrisea

Class: Amino-acid biosynthesis. Proteins placed by automatic annotation (unreviewed entries).

Sub-pathway: phenylpyruvate from prephenate
Step 1 of 1: prephenate dehydratase (EC 4.2.1.51). Genes: pheA (BIV57_05530, A0A1J7CAC4)
  prephenate + H(+) = 3-phenylpyruvate + CO2 + H2O [RHEA:21648]
